L-methionine biosynthesis via de novo pathway in Aedoeadaptatus ivorii

Class: Amino-acid biosynthesis. Proteins placed by automatic annotation (unreviewed entries).

Sub-pathway: L-homoserine from L-aspartate
Step 1 of 3: aspartate kinase (EC 2.7.2.4). Genes: thrA (NCTC13079_00608, A0A3S4YKJ4)
  L-aspartate + ATP = 4-phospho-L-aspartate + ADP [RHEA:23776]
Step 2 of 3: aspartate-semialdehyde dehydrogenase (EC 1.2.1.11). Genes: asd (NCTC13079_00088, A0A448UZE8)
  L-aspartate 4-semialdehyde + phosphate + NADP(+) = 4-phospho-L-aspartate + NADPH + H(+) [RHEA:24284]
Step 3 of 3: homoserine dehydrogenase (EC 1.1.1.3). Genes: hom (NCTC13079_00089, A0A448UZP1)
  L-homoserine + NADP(+) = L-aspartate 4-semialdehyde + NADPH + H(+) [RHEA:15761]

Sub-pathway: L-methionine from L-homocysteine (MetH route)
Step 1 of 1: methionine synthase (EC 2.1.1.13). Genes: metH (NCTC13079_01095, A0A3S5AJQ9)
  (6S)-5-methyl-5,6,7,8-tetrahydrofolate + L-homocysteine = (6S)-5,6,7,8-tetrahydrofolate + L-methionine [RHEA:11172]

Sub-pathway: O-acetyl-L-homoserine from L-homoserine
Step 1 of 1: homoserine O-acetyltransferase (EC 2.3.1.31). Genes: metA (NCTC13079_00265, A0A448UZX5)
  L-homoserine + acetyl-CoA = O-acetyl-L-homoserine + CoA [RHEA:13701]
